Hypericibacter-adhaerens (paromita98/RECONSTRUCTION-OF-GENOME-SCALE-METABOLIC-MODEL): photorespiration III
Organism: Hypericibacter adhaerens
8 reactions and 6 genes.

1. Glycolate:NAD+ oxidoreductase (rxn00512_c0), EC 1.1.1.26
   NAD + Glycolate => H+ + Glyoxalate + NADH  (cytosol)
   Genes: NZ_CP042582_1_5851118_5852059

2. L-Serine:glyoxylate aminotransferase (rxn00424_c0), EC 2.6.1.45
   Glyoxalate + L-Serine <=> Glycine + Hydroxypyruvate  (cytosol)

3. 5,10-Methylenetetrahydrofolate:glycine hydroxymethyltransferase (rxn00692_c0), EC 2.1.2.1
   H2O + Glycine + 5-10-Methylenetetrahydrofolate <=> L-Serine + Tetrahydrofolate  (cytosol)
   Genes: NZ_CP042582_1_3033557_3032289

4. 5,10-methylenetetrahydromethanopterin:glycine hydroxymethyltransferase (rxn15964_c0), EC 2.1.2.1
   L-Serine + H4MPT => H2O + Glycine + 5,10-Methylenetetrahydromethanopterin  (cytosol)
   Genes: NZ_CP042582_1_3033557_3032289 Closed in the default model.

5. D-Glycerate:NAD+ 2-oxidoreductase (rxn01011_c0), EC 1.1.1.26
   NAD + Glycerate <=> H+ + NADH + Hydroxypyruvate  (cytosol)
   Genes: NZ_CP042582_1_513256_512321

6. ATP:(R)-glycerate 2-phosphotransferase (rxn08647_c0), EC 2.7.1.165
   ATP + Glycerate => H+ + ADP + 2-Phospho-D-glycerate  (cytosol)
   Genes: NZ_CP042582_1_4464537_4465775

7. Glycolate oxidase (rxn08655_c0), EC 1.1.99.14
   Glycolate + Ubiquinone-8 => Glyoxalate + Ubiquinol-8  (cytosol)
   Genes: NZ_CP042582_1_4474916_4473624 and NZ_CP042582_1_4477621_4476176

8. Glycolate:(FAD) 2-oxidoreductase (rxn11933_c0), EC 1.1.99.14
   H+ + FAD + Glycolate => Glyoxalate + FADH2  (cytosol)
   Genes: NZ_CP042582_1_4474916_4473624 and NZ_CP042582_1_4477621_4476176

Genes: NZ_CP042582_1_5851118_5852059, NZ_CP042582_1_3033557_3032289, NZ_CP042582_1_513256_512321, NZ_CP042582_1_4464537_4465775, NZ_CP042582_1_4474916_4473624, NZ_CP042582_1_4477621_4476176